Organism: Oryza sativa Japonica Group
Source: MapMan bin assignment (MapMan store resource 541)

Component RFC1 (1):
- LOC4350754 (replication factor C subunit 1-like)

Component RFC2 (1):
LOC4336704

Component RFC3 (1):
LOC4334389

Component RFC4 (1):
LOC4351654

Component RFC5 (1):
LOC4330895

MapMan bin: Cell division > DNA replication > elongation > DNA-tracking platform > PCNA sliding clamp loader complex
Identifier: 13.1.3.4.2
Parent bin: Cell division > DNA replication > elongation > DNA-tracking platform
Child terms with annotated genes: Cell division > DNA replication > elongation > DNA-tracking platform > PCNA sliding clamp loader complex > component RFC1 (1); Cell division > DNA replication > elongation > DNA-tracking platform > PCNA sliding clamp loader complex > component RFC2 (1); Cell division > DNA replication > elongation > DNA-tracking platform > PCNA sliding clamp loader complex > component RFC3 (1); Cell division > DNA replication > elongation > DNA-tracking platform > PCNA sliding clamp loader complex > component RFC4 (1); Cell division > DNA replication > elongation > DNA-tracking platform > PCNA sliding clamp loader complex > component RFC5 (1)
